Complex: Predicted complex BEND7-RPL13-ZNF184-ZNF317 and others
Organism: Homo sapiens
Complex Portal accession: CPX-10557

Components:
ZNF780A (Zinc finger protein 780A, UniProt O75290)
RPL13 (Large ribosomal subunit protein eL13, UniProt P26373)
BEND7 (BEN domain-containing protein 7, UniProt Q8N7W2)
ZNF317 (Zinc finger protein 317, UniProt Q96PQ6)
ZNF184 (Zinc finger protein 184, UniProt Q99676)
ZNF624 (Zinc finger protein 624, UniProt Q9P2J8)

hu.MAP: huMAP3_01875.1
Evidence: machine learning method evidence used in automatic assertion (ECO:0008004)